Pyruvate fermentation to lactate in Pseudobutyrivibrio xylanivorans DSM 14809

Class: Fermentation. Proteins placed by automatic annotation (unreviewed entries).

Sub-pathway: (S)-lactate from pyruvate
Step 1 of 1: L-lactate dehydrogenase (EC 1.1.1.27). Genes: ldh (SAMN02745725_00284, A0A1M6AM89)
  (S)-lactate + NAD(+) = pyruvate + NADH + H(+) [RHEA:23444]
